A KEGG organism pathway
Organism: Streptococcus ruminantium (Prokaryotes > Bacteria > Bacilli > Streptococcus)
The steps and any description are KEGG's general ones. This genome's genes are matched to them by orthology.

## Interactions and regulation (reference wiring, genes placed by orthology)
- Key: -> activation, -| inhibition, => induced expression, =| repressed expression, --- binding, -+- dissociation, ..> indirect effect, -/- lost interaction, ... state change.
- SR187_0090 [ampC] -| beta-Lactam antibiotics
- beta-Lactam antibiotics -| SR187_1940 [mrcA]; SR187_0780 [pbp1b]; SR187_9050 [pbp2A]; SR187_2995 [pbp2B]; SR187_7855 [pbp2X]

## Genes
- SR187_3625: beta-hexosaminidase [K01207; EC 3.2.1.52]
- SR187_0090: serine hydrolase [K01467; EC 3.5.2.6]
- SR187_1940: penicillin-binding protein [K05366; EC 2.4.99.28, 3.4.16.4]
- SR187_0780: penicillin-binding protein [K03693]
- SR187_9050: penicillin-binding protein [K12555; EC 2.4.99.28, 3.4.16.4]
- SR187_2995: penicillin-binding protein 2 [K00687]
- SR187_7855: penicillin-binding protein [K12556]

This pathway is beta-Lactam resistance - Streptococcus ruminantium.
KEGG pathway srq01501
Class: Human Diseases > Drug resistance: antimicrobial
